A KEGG organism pathway
Organism: Lawsonibacter asaccharolyticus (Prokaryotes > Bacteria > Clostridia > Lawsonibacter)
Projected from a reference pathway through KEGG orthologs, so not all of it need apply to this organism.

[Reactions]
  L-Tyrosine <=> 3-(4-Hydroxyphenyl)pyruvate. L-Tyrosine + 2-Oxoglutarate <=> 3-(4-Hydroxyphenyl)pyruvate + L-Glutamate (R00734, EC 2.6.1.1, 2.6.1.9). Catalysed by aspartate aminotransferase: L9O85_07335; histidinol-phosphate aminotransferase: hisC (L9O85_10210); aspartate aminotransferase: L9O85_12395.
  Prephenate => 3-(4-Hydroxyphenyl)pyruvate. Prephenate + NAD+ <=> 3-(4-Hydroxyphenyl)pyruvate + CO2 + NADH + H+ (R01728, EC 1.3.1.12). Catalysed by prephenate dehydrogenase: L9O85_13090.

The pathway described above: Novobiocin biosynthesis - Lawsonibacter asaccharolyticus
KEGG pathway lasa00401
Class: Metabolism > Biosynthesis of other secondary metabolites
